# Glycerophospholipid metabolism - Deinococcus radiopugnans
KEGG pathway dsw00564
Organism: Deinococcus radiopugnans (Prokaryotes > Bacteria > Deinococcota > Deinococcus)
Projected from a reference pathway through KEGG orthologs, so not all of it need apply to this organism.
Class: Metabolism > Lipid metabolism

## Phosphatidylethanolamine (PE) biosynthesis, PA => PS => PE (module M00093, partly present)
Step 1: Phosphatidate => CDP-diacylglycerol. CTP + Phosphatidate <=> Diphosphate + CDP-diacylglycerol (R01799, EC 2.7.7.41). Catalysed by phosphatidate cytidylyltransferase: QR90_09185.
Step 2: CDP-diacylglycerol => Phosphatidylserine. Reaction R01800. No gene is listed for this step.
Step 3: Phosphatidylserine => Phosphatidylethanolamine. Phosphatidylserine <=> Phosphatidylethanolamine + CO2 (R02055, EC 4.1.1.65). Catalysed by phosphatidylserine decarboxylase: QR90_01265.

## Further reactions
- sn-Glycero-3-phosphocholine => sn-Glycerol 3-phosphate + Choline. sn-Glycero-3-phosphocholine + H2O <=> Choline + sn-Glycerol 3-phosphate (R01030, EC 3.1.4.46). Catalysed by glycerophosphoryl diester phosphodiesterase: QR90_13985, QR90_16280.
- sn-Glycerol 3-phosphate <=> Glycerone phosphate. sn-Glycerol 3-phosphate + NAD+ <=> Glycerone phosphate + NADH + H+ (R00842, EC 1.1.1.94). Catalysed by glycerol-3-phosphate dehydrogenase (NAD(P)+): QR90_15440.
- 1-Acyl-sn-glycerol 3-phosphate => Phosphatidate. Phosphatidate + CoA <=> 1-Acyl-sn-glycerol 3-phosphate + Acyl-CoA (R02241, EC 2.3.1.51). Catalysed by 1-acyl-sn-glycerol-3-phosphate acyltransferase: QR90_02400, QR90_14385, QR90_06970.
- sn-Glycerol 3-phosphate <=> Glycerone phosphate. sn-Glycerol 3-phosphate + NADP+ <=> Glycerone phosphate + NADPH + H+ (R00844, EC 1.1.1.94). Catalysed by glycerol-3-phosphate dehydrogenase (NAD(P)+): QR90_15440.
- sn-Glycerol 3-phosphate => 1-Acyl-sn-glycerol 3-phosphate. Acyl phosphate + sn-Glycerol 3-phosphate <=> 1-Acyl-sn-glycerol 3-phosphate + Orthophosphate (R12241, EC 2.3.1.275). Catalysed by acyl phosphate:glycerol-3-phosphate acyltransferase: QR90_00290, QR90_03950.
- Ethanolamine <=> Acetaldehyde. Ethanolamine <=> Acetaldehyde + Ammonia (R00749, EC 4.3.1.7). Catalysed by ethanolamine ammonia-lyase large subunit: QR90_03140.
- sn-Glycero-3-phosphoethanolamine => Ethanolamine + sn-Glycerol 3-phosphate. sn-Glycero-3-phosphoethanolamine + H2O <=> Ethanolamine + sn-Glycerol 3-phosphate (R01470, EC 3.1.4.46). Catalysed by glycerophosphoryl diester phosphodiesterase: QR90_13985, QR90_16280.
- Phosphatidylglycerol => Cardiolipin. 2 Phosphatidylglycerol <=> Cardiolipin + Glycerol (R07390, EC 2.7.8.-). Catalysed by cardiolipin synthase A/B: QR90_10950.
